Organism: Rattus norvegicus (translated from human by orthology)
Evidence: text mining, prediction, high-throughput screens or automatic expansion of pathway diagrams; not curated as such by hand

Text-mined or predicted regulation:
- A6JJR8 acts on [this gene product] [NetworKIN; PMID 17570479]
- Cdk2 acts on [this gene product] [NetworKIN; PMID 17570479]
- Csnk1e acts on [this gene product] [NetworKIN; PMID 17570479]
- Gsk3b acts on [this gene product] [NetworKIN; PMID 17570479]
- Prkacb acts on [this gene product] [NetworKIN; PMID 17570479]
- Rps6ka3 acts on [this gene product] [NetworKIN; PMID 17570479]
- Transcription factors without a cited paper, each regulates transcription of [this gene product]: A0A8I5ZMQ8, Egr1, Ets1, Hnf4a, Prdm14, Spi1, Tfap2c [PAZAR, DoRothEA confidence D]; E2f6, Hbp1, Klf1, Neurod1, Zbtb7a [ReMap, DoRothEA confidence D]; Suz12 [ENCODE-proximal]

Target: Dmtn
Identifier: A0A8I5ZXT2